UTP and CTP de novo biosynthesis

Organism: Zea mays Ki3
Source: MaizeGDB_E2P2_Ki3 E2P2 pathway table (computationally predicted pathway/genome database)

Steps:
1. ATP + UMP => ADP + UDP (EC 2.7.4.22, 2.7.4.14; RXN-12002)
   enzyme: UMP kinase, encoded by Zm00029ab085830, Zm00029ab145210, Zm00029ab378150
2. ATP + UDP => ADP + UTP (EC 2.7.4.6; UDPKIN-RXN)
   enzyme: nucleoside-diphosphate kinase, encoded by Zm00029ab024080, Zm00029ab083600, Zm00029ab189010, Zm00029ab311980, Zm00029ab337130, Zm00029ab360580, Zm00029ab428040
3. ATP + UTP + L-glutamine + H2O => 2 H+ + ADP + phosphate + CTP + L-glutamate (EC 6.3.4.2; CTPSYN-RXN)
   enzyme: CTP synthase (glutamine hydrolyzing), encoded by Zm00029ab118590, Zm00029ab141920, Zm00029ab163720, Zm00029ab167920, Zm00029ab310540, Zm00029ab359240, Zm00029ab373690, Zm00029ab374900

Genes (18): Zm00029ab085830, Zm00029ab145210, Zm00029ab378150, Zm00029ab024080, Zm00029ab083600, Zm00029ab189010, Zm00029ab311980, Zm00029ab337130, Zm00029ab360580, Zm00029ab428040, Zm00029ab118590, Zm00029ab141920, Zm00029ab163720, Zm00029ab167920, Zm00029ab310540, Zm00029ab359240, Zm00029ab373690, Zm00029ab374900

Identifier: PWY-7176
Pathway class: Pyrimidine Ribonucleotide De Novo Biosynthesis
Linked pathways: UMP -> pyrimidine nucleobases salvage I -> UMP biosynthesis I; CTP -> pyrimidine deoxyribonucleotides de novo biosynthesis I
Evidence in the reference record: experimental

Summary (from the reference record of this pathway):
General Background Pyrimidine and purine nucleotides are found in all living organisms. They are essential components of nucleic acids, and play a crucial role in growth, development and reproduction, as well as in a large number of essential metabolic progressions such as interconversions from sugars to polysaccharides, glycoproteins and phospholipids [PMID 9576794, 12369616, 16024685, 16669783]. The de novo pyrimidine nucleotide biosynthetic pathway (see UMP biosynthesis I) converts hydrogencarbonate, L-glutamine, L-aspartate and 5-phospho-α-D-ribose 1-diphosphate (PRPP) to UMP (UMP). This pathway appears to be one of the most ancient biochemical pathways as it is evolutionary conserved in all species. UMP is subsequently converted to other pyrimidines, as described in this pathway. About This Pathway The de novo biosynthesis of pyrimidine nucleotides starts with UMP, and proceeds via UDP to UTP. CTP is only formed de novo by deamination of UTP. The first enzyme of the pathway, UMP kinase, catalyzes the phosphorylation of UMP to form UDP. The eukaryotic enzyme also catalyzes the phosphorylation of CMP to CDP, and was thus named UMP/CMP kinase [PMID 15604701]. The next enzyme in the pathway, nucleoside diphosphate kinase (NDK), catalyzes a reaction in which the terminal phosphate of a nucleoside-triphosphate is transferred to a nucleoside-diphosphate - in this case, the transfer of a phosphate from the purine ATP to the pyrimidine UDP, forming UTP. The enzyme has a broad substrate specificity, and is involved in the biosynthesis of several nucleoside-triphosphates, including formation of CTP from CDP. In the plant Arabidopsis thaliana the enzyme is encoded by a small gene family and has been demonstrated to mediate polar auxin transport [PMID 15927941] and interact with other proteins conferring stress tolerance [PMID 12506203]. Interconversion between thymidine and cytidine nucleotides is made possible by the glutamine (or ammonia)-dependent enzyme CTP synthase.
